Pathway: Lysine degradation - Paracoccus kondratievae
KEGG pathway pkd00310
Organism: Paracoccus kondratievae (Prokaryotes > Bacteria > Alphaproteobacteria > Paracoccus)
Genes are placed on KEGG's reference pathway by orthology. The organism may not use every step.
Class: Metabolism > Amino acid metabolism

[Reactions]
- 5-Oxopentanoate <=> Glutarate. 5-Oxopentanoate + NAD+ + H2O <=> Glutarate + NADH + H+ (R02401, EC 1.2.1.20). Catalysed by succinate-semialdehyde dehydrogenase / glutarate-semialdehyde dehydrogenase: F8A10_01275, F8A10_04135, F8A10_15595, F8A10_20390, F8A10_20705.
- Glutaryl-CoA => Crotonoyl-CoA. Glutaryl-CoA + Electron-transferring flavoprotein <=> Crotonoyl-CoA + Reduced electron-transferring flavoprotein + CO2 (R02488, EC 1.3.8.6). Catalysed by glutaryl-CoA dehydrogenase: F8A10_20410.
- Crotonoyl-CoA => (S)-3-Hydroxybutanoyl-CoA. (S)-3-Hydroxybutanoyl-CoA <=> Crotonoyl-CoA + H2O (R03026, EC 4.2.1.17). Catalysed by 3-hydroxyacyl-CoA dehydrogenase / enoyl-CoA hydratase / 3-hydroxybutyryl-CoA epimerase: F8A10_18390.
- (S)-3-Hydroxybutanoyl-CoA <=> Acetoacetyl-CoA. (S)-3-Hydroxybutanoyl-CoA + NAD+ <=> Acetoacetyl-CoA + NADH + H+ (R01975, EC 1.1.1.35). Catalysed by 3-hydroxyacyl-CoA dehydrogenase / enoyl-CoA hydratase / 3-hydroxybutyryl-CoA epimerase: F8A10_18390.
- Acetoacetyl-CoA => Acetyl-CoA. 2 Acetyl-CoA <=> CoA + Acetoacetyl-CoA (R00238, EC 2.3.1.9). Catalysed by acetyl-CoA C-acetyltransferase: F8A10_00565, F8A10_03290, F8A10_06235, F8A10_10580, F8A10_16265, F8A10_17695, F8A10_18395.
- Delta1-Piperideine-2-carboxylate => L-Pipecolate. L-Pipecolate + NADP+ <=> Delta1-Piperideine-2-carboxylate + NADPH + H+ (R02203, EC 1.5.1.21). Catalysed by delta1-piperideine-2-carboxylate reductase: F8A10_10040.
- [Dihydrolipoyllysine-residue succinyltransferase] S-glutaryldihydrolipoyllysine => Glutaryl-CoA. Glutaryl-CoA + Enzyme N6-(dihydrolipoyl)lysine <=> CoA + [Dihydrolipoyllysine-residue succinyltransferase] S-glutaryldihydrolipoyllysine (R02571, EC 2.3.1.61). Catalysed by 2-oxoglutarate dehydrogenase E2 component (dihydrolipoamide succinyltransferase): odhB (F8A10_02125).
- Enzyme N6-(dihydrolipoyl)lysine => Enzyme N6-(lipoyl)lysine. Enzyme N6-(dihydrolipoyl)lysine + NAD+ <=> Enzyme N6-(lipoyl)lysine + NADH + H+ (R07618, EC 1.8.1.4). Catalysed by dihydrolipoyl dehydrogenase: lpdA (F8A10_02110), lpdA (F8A10_02440), lpdA (F8A10_19870).
- L-Lysine <=> (3S)-3,6-Diaminohexanoate (R00461, EC 5.4.3.2). Catalysed by lysine 2,3-aminomutase: F8A10_19140.
- L-Lysine => N6-(L-1,3-Dicarboxypropyl)-L-lysine. N6-(L-1,3-Dicarboxypropyl)-L-lysine + NAD+ + H2O <=> L-Lysine + 2-Oxoglutarate + NADH + H+ (R00715, EC 1.5.1.7). Catalysed by saccharopine dehydrogenase (NAD+, L-lysine forming): F8A10_10780.
- D-Lysine <=> 6-Amino-2-oxohexanoate. D-Lysine + 2-Oxo acid <=> 6-Amino-2-oxohexanoate + D-Amino acid (R02851, EC 2.6.1.21). Catalysed by D-alanine transaminase: F8A10_08860.
- 4-Trimethylammoniobutanal => 4-Trimethylammoniobutanoate. 4-Trimethylammoniobutanal + NAD+ + H2O <=> 4-Trimethylammoniobutanoate + NADH + H+ (R03283, EC 1.2.1.3). Catalysed by aldehyde dehydrogenase (NAD+): F8A10_05525, F8A10_07920, F8A10_11010.
